Pentose phosphate pathway in Tepiditoga spiralis

Class: Carbohydrate degradation. Proteins placed by automatic annotation (unreviewed entries).

Sub-pathway: D-glyceraldehyde 3-phosphate and beta-D-fructose 6-phosphate from D-ribose 5-phosphate and D-xylulose 5-phosphate (non-oxidative stage)
Step 2 of 3: transaldolase (EC 2.2.1.2). Genes: tal (OSSY52_02440, A0A7G1G5P4)
  D-sedoheptulose 7-phosphate + D-glyceraldehyde 3-phosphate = D-erythrose 4-phosphate + beta-D-fructose 6-phosphate [RHEA:17053]
